Pathway: One carbon pool by folate - Kangiella koreensis
KEGG pathway kko00670
Organism: Kangiella koreensis (Prokaryotes > Bacteria > other Gammaproteobacteria > Kangiella)
Derived from the reference map by orthology, which does not show that the pathway is active here.
Class: Metabolism > Metabolism of cofactors and vitamins

[Methionine degradation (module M00035, complete in this genome)]
Step 1: L-Methionine => S-Adenosyl-L-methionine. Orthophosphate + Diphosphate + S-Adenosyl-L-methionine <=> ATP + L-Methionine + H2O (R00177, EC 2.5.1.6). Catalysed by S-adenosylmethionine synthetase: Kkor_0237.
Step 2: S-Adenosyl-L-methionine => S-Adenosyl-L-homocysteine. S-Adenosyl-L-methionine + DNA cytosine <=> S-Adenosyl-L-homocysteine + 5-Methylcytosine in DNA (R04858, EC 2.1.1.37). Catalysed by DNA (cytosine-5)-methyltransferase 1: Kkor_1707.
Step 3: S-Adenosyl-L-homocysteine => L-Homocysteine. S-Adenosyl-L-homocysteine + H2O <=> Adenosine + L-Homocysteine (R00192, EC 3.13.2.1). Catalysed by adenosylhomocysteinase: Kkor_0236, Kkor_1875.
Step 4: L-Serine + L-Homocysteine => L-Cystathionine. L-Serine + L-Homocysteine <=> L-Cystathionine + H2O (R01290, EC 4.2.1.22). Catalysed by cystathionine beta-synthase: Kkor_1767.

[C1-unit interconversion, prokaryotes (module M00140, partly present)]
Step 1: Tetrahydrofolate <=> 5,10-Methylenetetrahydrofolate. 5,10-Methylenetetrahydrofolate + Glycine + H2O <=> Tetrahydrofolate + L-Serine (R00945, EC 2.1.2.1). Catalysed by glycine hydroxymethyltransferase: Kkor_0469.
Step 2: 5,10-Methylenetetrahydrofolate <=> 5,10-Methenyltetrahydrofolate. 5,10-Methylenetetrahydrofolate + NADP+ <=> 5,10-Methenyltetrahydrofolate + NADPH (R01220, EC 1.5.1.5). Catalysed by methylenetetrahydrofolate dehydrogenase (NADP+) / methenyltetrahydrofolate cyclohydrolase: Kkor_1959.
Step 3: 5,10-Methenyltetrahydrofolate <=> 10-Formyltetrahydrofolate. 5,10-Methenyltetrahydrofolate + H2O <=> 10-Formyltetrahydrofolate + H+ (R01655, EC 3.5.4.9). Catalysed by methylenetetrahydrofolate dehydrogenase (NADP+) / methenyltetrahydrofolate cyclohydrolase: Kkor_1959.
Step 4: 10-Formyltetrahydrofolate <=> Tetrahydrofolate. Reaction R00943. No gene is listed for this step.

[Further reactions]
L-Cystathionine => L-Cysteine. L-Cystathionine + H2O <=> L-Cysteine + Ammonia + 2-Oxobutanoate (R01001, EC 4.4.1.1). Catalysed by cystathionine gamma-lyase: Kkor_1765.
5-Methyltetrahydrofolate <=> Tetrahydrofolate. 5-Methyltetrahydrofolate + L-Homocysteine <=> Tetrahydrofolate + L-Methionine (R00946, EC 2.1.1.13). Catalysed by 5-methyltetrahydrofolate--homocysteine methyltransferase: Kkor_1605.
Tetrahydrofolate <=> 5,10-Methylenetetrahydrofolate. [Protein]-S8-aminomethyldihydrolipoyllysine + Tetrahydrofolate <=> Dihydrolipoylprotein + 5,10-Methylenetetrahydrofolate + Ammonia (R04125, EC 2.1.2.10). Catalysed by glycine cleavage system T protein (aminomethyltransferase): Kkor_2457.
5,10-Methylenetetrahydrofolate <=> Dihydrofolate. dUMP + 5,10-Methylenetetrahydrofolate <=> Dihydrofolate + dTMP (R02101, EC 2.1.1.45). Catalysed by thymidylate synthase: Kkor_2414.
Dihydrofolate <=> Tetrahydrofolate. Tetrahydrofolate + NAD+ <=> Dihydrofolate + NADH + H+ (R00936, EC 1.5.1.3). Catalysed by dihydrofolate reductase: Kkor_2415.
Dihydrofolate <=> Tetrahydrofolate. Tetrahydrofolate + NADP+ <=> Dihydrofolate + NADPH + H+ (R00939, EC 1.5.1.3). Catalysed by dihydrofolate reductase: Kkor_2415.
5,10-Methylenetetrahydrofolate => 5-Methyltetrahydrofolate. 5-Methyltetrahydrofolate + NAD+ <=> 5,10-Methylenetetrahydrofolate + NADH + H+ (R07168, EC 1.5.1.54). Catalysed by methylenetetrahydrofolate reductase (NADH): Kkor_1610.
5,10-Methenyltetrahydrofolate => Folinic acid. Folinic acid <=> 5,10-Methenyltetrahydrofolate + H2O (R02300, EC 2.1.2.10). Catalysed by glycine cleavage system T protein (aminomethyltransferase): Kkor_2457.
Folinic acid => 5,10-Methenyltetrahydrofolate. ATP + Folinic acid + H+ <=> ADP + Orthophosphate + 5,10-Methenyltetrahydrofolate (R02301, EC 6.3.3.2). Catalysed by 5-formyltetrahydrofolate cyclo-ligase: Kkor_2471.
5,10-Methenyltetrahydrofolate => Tetrahydrofolate. 5'-Phosphoribosylglycinamide + 5,10-Methenyltetrahydrofolate + H2O <=> 5'-Phosphoribosyl-N-formylglycinamide + Tetrahydrofolate (R04326, EC 2.1.2.2). Catalysed by phosphoribosylglycinamide formyltransferase 1: Kkor_1687.
10-Formyltetrahydrofolate <=> Tetrahydrofolate. 10-Formyltetrahydrofolate + 5'-Phosphoribosylglycinamide <=> Tetrahydrofolate + 5'-Phosphoribosyl-N-formylglycinamide (R04325, EC 2.1.2.2). Catalysed by phosphoribosylglycinamide formyltransferase 1: Kkor_1687.
10-Formyltetrahydrofolate <=> Tetrahydrofolate. 10-Formyltetrahydrofolate + 1-(5'-Phosphoribosyl)-5-amino-4-imidazolecarboxamide <=> Tetrahydrofolate + 1-(5'-Phosphoribosyl)-5-formamido-4-imidazolecarboxamide (R04560, EC 2.1.2.3). Catalysed by phosphoribosylaminoimidazolecarboxamide formyltransferase / IMP cyclohydrolase: Kkor_0248.
Folate => Tetrahydrofolate. Tetrahydrofolate + 2 NAD+ <=> Folate + 2 NADH + 2 H+ (R00937, EC 1.5.1.3). Catalysed by dihydrofolate reductase: Kkor_2415.
Folate => Tetrahydrofolate. Tetrahydrofolate + 2 NADP+ <=> Folate + 2 NADPH + 2 H+ (R00940, EC 1.5.1.3). Catalysed by dihydrofolate reductase: Kkor_2415.
Folate <=> Dihydrofolate. Dihydrofolate + NAD+ <=> Folate + NADH + H+ (R02235, EC 1.5.1.3). Catalysed by dihydrofolate reductase: Kkor_2415.
Folate <=> Dihydrofolate. Dihydrofolate + NADP+ <=> Folate + NADPH + H+ (R02236, EC 1.5.1.3). Catalysed by dihydrofolate reductase: Kkor_2415.

[Other genes on the map]
Kkor_2455: glycine dehydrogenase [K00281; EC 1.4.4.2]
Kkor_0714: dihydrolipoamide dehydrogenase [K00382; EC 1.8.1.4]
Kkor_2456: glycine cleavage system H protein [K02437]

[Modules complete in this genome]
Methionine degradation (M00035)
Cysteine biosynthesis, homocysteine + serine => cysteine (M00338)
Glycine cleavage system (M00621)
